Chlorocyclohexane and chlorobenzene degradation - Erwinia tracheiphila
KEGG pathway etp00361
Organism: Erwinia tracheiphila (Prokaryotes > Bacteria > Enterobacteria > Erwinia)
Genes are placed on KEGG's reference pathway by orthology. The organism may not use every step.
Only part of this genome's gene assignments is listed here.
Class: Metabolism > Xenobiotics biodegradation and metabolism

## Reactions
- 2,5-Dichloro-carboxymethylenebut-2-en-4-olide => 2,5-Dichloro-4-oxohex-2-enedioate. 2,5-Dichloro-carboxymethylenebut-2-en-4-olide + H2O <=> 2,5-Dichloro-4-oxohex-2-enedioate (R06835, EC 3.1.1.45). Catalysed by carboxymethylenebutenolidase: LU633_24765.
- cis-2-Chloro-4-carboxymethylenebut-2-en-1,4-olide => 2-Chloromaleylacetate. cis-2-Chloro-4-carboxymethylenebut-2-en-1,4-olide + H2O <=> 2-Chloromaleylacetate (R05511, EC 3.1.1.45). Catalysed by carboxymethylenebutenolidase: LU633_24765.
- trans-4-Carboxymethylenebut-2-en-4-olide => 2-Maleylacetate. trans-4-Carboxymethylenebut-2-en-4-olide + H2O <=> 2-Maleylacetate (R06838, EC 3.1.1.45). Catalysed by carboxymethylenebutenolidase: LU633_24765.
- cis-4-Carboxymethylenebut-2-en-4-olide => 2-Maleylacetate. cis-4-Carboxymethylenebut-2-en-4-olide + H2O <=> 2-Maleylacetate (R03893, EC 3.1.1.45). Catalysed by carboxymethylenebutenolidase: LU633_24765.
- Protoanemonin => cis-Acetylacrylate. Protoanemonin + H2O <=> cis-Acetylacrylate (R05510, EC 3.1.1.45). Catalysed by carboxymethylenebutenolidase: LU633_24765.
- 2,3,5-Trichlorodienelactone => 2,3,5-Trichloromaleylacetate. 2,3,5-Trichlorodienelactone + H2O <=> 2,3,5-Trichloromaleylacetate (R09136, EC 3.1.1.45). Catalysed by carboxymethylenebutenolidase: LU633_24765.
